Zpz_sc03106.1.g00020.1.sm.mkhc targets
Zoysia pacifica, PlantRegMap

Method: promoter motif matches that lie in conserved elements or pass the FunTFBS conservation filter

Targets with a functional binding site (FunTFBS) (43):
Zpz_sc00076.1.g00050.1.am.mk, Zpz_sc00233.1.g00070.1.sm.mk, Zpz_sc02256.1.g00120.1.am.mk, Zpz_sc01704.1.g00080.1.am.mk, Zpz_sc01196.1.g00280.1.sm.mk, Zpz_sc02403.1.g00030.1.am.mk, Zpz_sc00313.1.g00210.1.sm.mk, Zpz_sc02082.1.g00060.1.am.mk, Zpz_sc00095.1.g00630.1.sm.mk, Zpz_sc00008.1.g00900.1.sm.mkhc, Zpz_sc01539.1.g00090.1.sm.mkhc, Zpz_sc02560.1.g00010.1.am.mk, Zpz_sc01386.1.g00050.1.am.mk, Zpz_sc02451.1.g00010.1.am.mk, Zpz_sc01427.1.g00180.1.sm.mk, Zpz_sc04667.1.g00040.1.sm.mk, Zpz_sc01434.1.g00060.1.sm.mk, Zpz_sc01182.1.g00040.1.am.mk, Zpz_sc00017.1.g00270.1.am.mk, Zpz_sc02620.1.g00060.1.sm.mkhc, Zpz_sc01430.1.g00090.1.am.mk, Zpz_sc00284.1.g00030.1.am.mk, Zpz_sc01691.1.g00050.1.am.mk, Zpz_sc00108.1.g00430.1.sm.mkhc, Zpz_sc01648.1.g00010.1.am.mk,
Zpz_sc03172.1.g00020.1.sm.mkhc, Zpz_sc01277.1.g00130.1.sm.mkhc, Zpz_sc02393.1.g00080.1.am.mk, Zpz_sc04999.1.g00010.1.am.mk, Zpz_sc04838.1.g00010.1.am.mk, Zpz_sc01857.1.g00050.1.es.mkhc, Zpz_sc00791.1.g00130.1.sm.mk, Zpz_sc01196.1.g00270.1.am.mk, Zpz_sc04040.1.g00040.1.sm.mk, Zpz_sc02118.1.g00020.1.am.mkhc, Zpz_sc01387.1.g00080.1.am.mkhc, Zpz_sc00758.1.g00010.1.am.mk, Zpz_sc01386.1.g00060.1.sm.mkhc, Zpz_sc02416.1.g00140.1.sm.mk, Zpz_sc00017.1.g00280.1.am.mk, Zpz_sc00004.1.g01680.1.sm.mkhc, Zpz_sc01430.1.g00100.1.sm.mkhc, Zpz_sc03360.1.g00020.1.sm.mk

Targets with a motif in a conserved element (136):
Zpz_sc00007.1.g00940.1.sm.mk, Zpz_sc00008.1.g01170.1.am.mk, Zpz_sc00017.1.g00720.1.am.mk, Zpz_sc00032.1.g00130.1.am.mkhc, Zpz_sc00033.1.g00660.1.am.mkhc, Zpz_sc00036.1.g00060.1.sm.mkhc, Zpz_sc00046.1.g00620.1.sm.mk, Zpz_sc00047.1.g00410.1.am.mk, Zpz_sc00058.1.g00140.1.am.mk, Zpz_sc00060.1.g00420.1.sm.mkhc, Zpz_sc00072.1.g00210.1.am.mk, Zpz_sc00087.1.g00090.1.sm.mk, Zpz_sc00097.1.g00770.1.sm.mk, Zpz_sc00111.1.g00340.1.am.mkhc, Zpz_sc00133.1.g00190.1.am.mk, Zpz_sc00139.1.g00090.1.am.mk, Zpz_sc00169.1.g00130.1.am.mk, Zpz_sc00187.1.g00640.1.sm.mkhc, Zpz_sc00206.1.g00160.1.am.mk, Zpz_sc00208.1.g00450.1.am.mk, Zpz_sc00227.1.g00060.1.am.mk, Zpz_sc00238.1.g00020.1.sm.mk, Zpz_sc00240.1.g00190.1.am.mk, Zpz_sc00259.1.g00150.1.am.mk, Zpz_sc00274.1.g00370.1.am.mk,
Zpz_sc00279.1.g00210.1.sm.mkhc, Zpz_sc00306.1.g00410.1.es.mkhc, Zpz_sc00322.1.g00060.1.sm.mk, Zpz_sc00346.1.g00260.1.sm.mk, Zpz_sc00350.1.g00010.1.am.mk, Zpz_sc00373.1.g00150.1.am.mk, Zpz_sc00414.1.g00180.1.sm.mkhc, Zpz_sc00414.1.g00190.1.sm.mk, Zpz_sc00422.1.g00270.1.es.mkhc, Zpz_sc00438.1.g00150.1.sm.mkhc, Zpz_sc00445.1.g00080.1.sm.mkhc, Zpz_sc00452.1.g00120.1.sm.mk, Zpz_sc00471.1.g00320.1.sm.mk, Zpz_sc00501.1.g00070.1.am.mk, Zpz_sc00505.1.g00120.1.am.mk, Zpz_sc00509.1.g00100.1.am.mk, Zpz_sc00530.1.g00270.1.am.mkhc, Zpz_sc00535.1.g00010.1.am.mk, Zpz_sc00560.1.g00210.1.am.mk, Zpz_sc00585.1.g00180.1.am.mk, Zpz_sc00586.1.g00130.1.am.mk, Zpz_sc00586.1.g00140.1.es.mkhc, Zpz_sc00599.1.g00010.1.am.mk, Zpz_sc00627.1.g00420.1.sm.mk, Zpz_sc00635.1.g00120.1.sm.mk,
Zpz_sc00644.1.g00180.1.am.mk, Zpz_sc00650.1.g00260.1.sm.mkhc, Zpz_sc00717.1.g00310.1.am.mk, Zpz_sc00764.1.g00180.1.es.mkhc, Zpz_sc00769.1.g00110.1.am.mk, Zpz_sc00794.1.g00030.1.sm.mkhc, Zpz_sc00816.1.g00230.1.sm.mkhc, Zpz_sc00818.1.g00160.1.am.mk, Zpz_sc00823.1.g00020.1.am.mk, Zpz_sc00823.1.g00060.1.am.mk, Zpz_sc00866.1.g00040.1.am.mk, Zpz_sc00878.1.g00180.1.am.mk, Zpz_sc00879.1.g00010.1.am.mk, Zpz_sc00906.1.g00050.1.sm.mkhc, Zpz_sc00906.1.g00060.1.am.mk, Zpz_sc00938.1.g00090.1.am.mk, Zpz_sc00957.1.g00110.1.sm.mkhc, Zpz_sc00958.1.g00060.1.am.mk, Zpz_sc01001.1.g00030.1.sm.mkhc, Zpz_sc01022.1.g00040.1.am.mkhc, Zpz_sc01070.1.g00100.1.sm.mkhc, Zpz_sc01134.1.g00080.1.am.mk, Zpz_sc01147.1.g00150.1.am.mk, Zpz_sc01147.1.g00170.1.sm.mkhc, Zpz_sc01174.1.g00170.1.es.mkhc,
Zpz_sc01194.1.g00130.1.am.mk, Zpz_sc01298.1.g00160.1.sm.mk, Zpz_sc01318.1.g00020.1.sm.mkhc, Zpz_sc01322.1.g00160.1.am.mk, Zpz_sc01329.1.g00100.1.sm.mkhc, Zpz_sc01330.1.g00010.1.am.mk, Zpz_sc01401.1.g00100.1.sm.mkhc, Zpz_sc01584.1.g00110.1.sm.mkhc, Zpz_sc01595.1.g00010.1.es.mkhc, Zpz_sc01595.1.g00020.1.am.mk, Zpz_sc01625.1.g00160.1.am.mk, Zpz_sc01653.1.g00150.1.sm.mk, Zpz_sc01697.1.g00130.1.am.mk, Zpz_sc01744.1.g00090.1.sm.mk, Zpz_sc01759.1.g00020.1.sm.mkhc, Zpz_sc01782.1.g00050.1.sm.mk, Zpz_sc01980.1.g00080.1.am.mk, Zpz_sc01988.1.g00110.1.am.mk, Zpz_sc02099.1.g00080.1.am.mkhc, Zpz_sc02117.1.g00160.1.sm.mkhc, Zpz_sc02118.1.g00080.1.sm.mk, Zpz_sc02152.1.g00020.1.am.mk, Zpz_sc02152.1.g00030.1.sm.mkhc, Zpz_sc02204.1.g00020.1.sm.mkhc, Zpz_sc02298.1.g00040.1.am.mk,
Zpz_sc02331.1.g00040.1.am.mkhc, Zpz_sc02443.1.g00090.1.am.mk, Zpz_sc02443.1.g00100.1.sm.mkhc, Zpz_sc02459.1.g00120.1.am.mk, Zpz_sc02463.1.g00090.1.am.mk, Zpz_sc02580.1.g00020.1.am.mk, Zpz_sc02595.1.g00060.1.sm.mk, Zpz_sc02639.1.g00010.1.am.mk, Zpz_sc02659.1.g00010.1.sm.mkhc, Zpz_sc02663.1.g00070.1.am.mk, Zpz_sc02665.1.g00010.1.am.mk, Zpz_sc02666.1.g00020.1.am.mk, Zpz_sc02756.1.g00050.1.sm.mk, Zpz_sc02842.1.g00050.1.am.mk, Zpz_sc02868.1.g00050.1.am.mk, Zpz_sc02915.1.g00020.1.sm.mk, Zpz_sc02952.1.g00050.1.am.mk, Zpz_sc02952.1.g00060.1.am.mk, Zpz_sc02997.1.g00080.1.sm.mk, Zpz_sc03123.1.g00060.1.sm.mk, Zpz_sc03147.1.g00070.1.am.mk, Zpz_sc03188.1.g00040.1.am.mkhc, Zpz_sc03257.1.g00030.1.am.mk, Zpz_sc03278.1.g00040.1.sm.mk, Zpz_sc03298.1.g00050.1.sm.mk,
Zpz_sc03306.1.g00070.1.am.mk, Zpz_sc03311.1.g00040.1.am.mk, Zpz_sc03725.1.g00010.1.sm.mk, Zpz_sc03894.1.g00020.1.am.mkhc, Zpz_sc03894.1.g00030.1.am.mk, Zpz_sc04119.1.g00030.1.am.mkhc, Zpz_sc04201.1.g00020.1.am.mkhc, Zpz_sc04421.1.g00030.1.sm.mk, Zpz_sc04487.1.g00010.1.am.mk, Zpz_sc04798.1.g00010.1.am.mk, Zpz_sc04823.1.g00030.1.am.mk
